Organism: Davidia involucrata
Source: MapMan bin assignment (PLAZA 5.0)

Genes assigned to this bin (1):
- Dinv35349

MapMan bin: RNA biosynthesis > organelle machinery > RNA polymerase activities > plastid-encoded RNA polymerase (PEP) complex > regulatory co-factor components > component TAC7
Identifier: 15.6.1.2.3.2
Parent bin: RNA biosynthesis > organelle machinery > RNA polymerase activities > plastid-encoded RNA polymerase (PEP) complex > regulatory co-factor components
